One subsystem of EMBL GEMs Nesiotobacter exalbescens DSM 16456, a genome-scale metabolic model of Nesiotobacter exalbescens DSM 16456: 3 reactions and 3 genes.
The model file names no subsystems; reactions are grouped by the subsystem or pathway that their identifiers have in BiGG, VMH, KEGG or MetaCyc, so a group may be only a fragment of its pathway.

reaction | equation | compartment | EC | gene rule | PMID
Acyl-CoA dehydrogenase (butanoyl-CoA) | Crotonoyl-CoA + H+ + Nicotinamide adenine dinucleotide - reduced → Butanoyl-CoA + Nicotinamide adenine dinucleotide | cytosol | 1.3.99.2 | WP_028480794.1 | -
Acyl-CoA dehydrogenase (hexanoyl-CoA) | H+ + Trans-Hex-2-enoyl-CoA + Nicotinamide adenine dinucleotide - reduced → Hexanoyl-CoA (n-C6:0CoA) + Nicotinamide adenine dinucleotide | cytosol | 1.3.1.44 | WP_028480794.1 | -
Fatty acid  CoA ligase  tetradecanoate | ATP + Coenzyme A + Tetradecanoate (n-C14:0) → AMP + Diphosphate + Tetradecanoyl-CoA (n-C14:0CoA) | cytosol | - | WP_028480161.1 or WP_051269112.1 | -

Genes: WP_028480794.1, WP_028480161.1, WP_051269112.1

Subsystem: Fatty Acid Degradation